Organism: Rattus norvegicus (translated from human by orthology)

Regulation collected from pathway and interaction resources:
A6HJQ8 acts on [this gene product] [PhosphoPoint, SPIKE; PMID 14743216, 17145710]
Mkrn1 activates [this gene product] [SIGNOR; PMID 31640799]
Signalling regulators without a cited paper, each activates [this gene product]: A0A8I6G5P0, Eif1, Eif1-ps8, Eif1a, Eif1ax, Eif5, Eif5b, Eif6, Fgfr1, Rps6kb1 [Wang]
Signalling regulators without a cited paper, each acts on [this gene product]: Aurkb [PhosphoSite, iPTMnet]
Binding partners, no direction known: A0A8I5ZX29 [HINT, Wang; PMID 23636399, 25957688, 26155016, 27665925, 28723557, 28732596, 29143818, 29401259, 29875412, 31080011, 31160784, 32268098, 32680882, 32687489, 32744497, 32883864, 32908316, 32995777, 33009412, 33208940, 33289941, 33908345, 33961781, 35489072, 35732735, 36259929, 36951107, 37020024, 37733586, 37802027, 38227611, 38287194, 38641729]; A0A8I5ZYY0 [HINT, SPIKE; PMID 20000738, 33961781]; A0A8I6AKK1 [HINT, Wang; PMID 23636399, 25957688, 26155016, 27665925, 28723557, 28732596, 29143818, 29401259, 29875412, 31080011, 31160784, 32268098, 32680882, 32687489, 32744497, 32883864, 32908316, 32995777, 33009412, 33208940, 33289941, 33908345, 33961781, 35489072, 35732735, 36259929, 36951107, 37020024, 37733586, 37802027, 38227611, 38287194, 38641729]; A6J3X1 [HINT, SPIKE; PMID 20000738, 33961781]; A6KLN9 [HINT, SPIKE; PMID 20000738, 33961781]; A6KNB5 [HINT, SPIKE; PMID 20000738, 33961781]; App [HINT, InnateDB; PMID 21244100, 21832049]; H2ac18 [HINT, SPIKE; PMID 20000738, 33961781]; H2ac25 [HINT, SPIKE; PMID 20000738, 33961781]; H2aj [HINT, SPIKE; PMID 20000738, 33961781]; Hap1 [HPRD, Lit-BM-17, SPIKE; PMID 16169070, 21900206, 16713569]; Hip1 [HPRD, SPIKE; PMID 16169070]; Hist1h2anl2 [HINT, SPIKE; PMID 20000738, 33961781]; Kat7 [HPRD, SPIKE; PMID 16169070]; Pfn2 [HPRD, SPIKE; PMID 16169070]; Rpl35 [HINT, Wang; PMID 33961781, 35271311]; Rps12l1 [HINT, Wang; PMID 23636399, 25957688, 26155016, 27665925, 28723557, 28732596, 29143818, 29401259, 29875412, 31080011, 31160784, 32268098, 32680882, 32687489, 32744497, 32883864, 32908316, 32995777, 33009412, 33208940, 33289941, 33908345, 33961781, 35489072, 35732735, 36259929, 36951107, 37020024, 37733586, 37802027, 38227611, 38287194, 38641729]; Rps12l12 [HINT, Wang; PMID 23636399, 25957688, 26155016, 27665925, 28723557, 28732596, 29143818, 29401259, 29875412, 31080011, 31160784, 32268098, 32680882, 32687489, 32744497, 32883864, 32908316, 32995777, 33009412, 33208940, 33289941, 33908345, 33961781, 35489072, 35732735, 36259929, 36951107, 37020024, 37733586, 37802027, 38227611, 38287194, 38641729]; Rps16 [HINT, Wang; PMID 33961781, 35271311]; Rps27a [HINT, Wang; PMID 29401259]; Rps29 [HINT, Wang; PMID 23636399, 25901680, 25957688, 26155016, 27665925, 28723557, 28732596, 29143818, 29401259, 29875412, 31080011, 31160784, 32268098, 32680882, 32687489, 32744497, 32883864, 32908316, 32995777, 33009412, 33208940, 33289941, 33908345, 35489072, 35732735, 36259929, 36951107, 37020024, 37733586, 37802027, 37992713, 38227611, 38287194, 38641729]; Rps3 [HINT, IntAct, Wang; PMID 23636399, 25901680, 25957688, 26155016, 27665925, 28723557, 28732596, 29143818, 29401259, 29875412, 31080011, 31160784, 32268098, 32680882, 32687489, 32744497, 32883864, 32908316, 32995777, 33009412, 33208940, 33289941, 33908345, 33961781, 35489072, 35732735, 36259929, 36302773, 36951107, 37020024, 37733586, 37802027, 37992713, 38227611, 38287194, 38641729, 30021884]

Target: Rps10l6
Identifier: D3ZJY5